L-tryptophan biosynthesis in Komagataeibacter sucrofermentans

Class: Amino-acid biosynthesis. Proteins placed by automatic annotation (unreviewed entries).

Sub-pathway: L-tryptophan from chorismate
Step 1 of 5: anthranilate synthase (EC 4.1.3.27). Genes: trpE (CFR77_08865, A0A318QIQ8)
  chorismate + L-glutamine = anthranilate + pyruvate + L-glutamate + H(+) [RHEA:21732]
Step 2 of 5: anthranilate phosphoribosyltransferase (EC 2.4.2.18). Genes: trpD (CFR77_08855, A0A318QLQ5)
  N-(5-phospho-beta-D-ribosyl)anthranilate + diphosphate = 5-phospho-alpha-D-ribose 1-diphosphate + anthranilate [RHEA:11768]
Step 3 of 5: phosphoribosylanthranilate isomerase (EC 5.3.1.24). Genes: trpF (CFR77_11320, A0A318QMF2)
  N-(5-phospho-beta-D-ribosyl)anthranilate = 1-(2-carboxyphenylamino)-1-deoxy-D-ribulose 5-phosphate [RHEA:21540]
Step 4 of 5: indole-3-glycerol-phosphate synthase (EC 4.1.1.48). Genes: trpC (CFR77_08850, A0A318R0E0)
  1-(2-carboxyphenylamino)-1-deoxy-D-ribulose 5-phosphate + H(+) = (1S,2R)-1-C-(indol-3-yl)glycerol 3-phosphate + CO2 + H2O [RHEA:23476]
Step 5 of 5: tryptophan synthase (EC 4.2.1.20). Genes: trpA (CFR77_06440, A0A318QQI2), trpB (CFR77_06445, A0A318QWZ1)
  (1S,2R)-1-C-(indol-3-yl)glycerol 3-phosphate + L-serine = D-glyceraldehyde 3-phosphate + L-tryptophan + H2O [RHEA:10532]
